Organism: Tamaricihabitans halophyticus. Proteins placed by automatic annotation (unreviewed entries).

Member: 5-amino-6-(D-ribitylamino)uracil--L-tyrosine 4-hydroxyphenyl transferase (EC 2.5.1.147); 7,8-didemethyl-8-hydroxy-5-deazariboflavin synthase (EC 4.3.1.32). Genes: EV191_109152 (A0A4R2QIX5)
  5-amino-6-(D-ribitylamino)uracil + L-tyrosine + S-adenosyl-L-methionine = 5-amino-5-(4-hydroxybenzyl)-6-(D-ribitylimino)-5,6-dihydrouracil + 2-iminoacetate + 5'-deoxyadenosine + L-methionine + H(+) [RHEA:55200]
  5-amino-5-(4-hydroxybenzyl)-6-(D-ribitylimino)-5,6-dihydrouracil + S-adenosyl-L-methionine = 7,8-didemethyl-8-hydroxy-5-deazariboflavin + 5'-deoxyadenosine + L-methionine + NH4(+) + H(+) [RHEA:55204]

Pathway: coenzyme F0 biosynthesis (cofactor biosynthesis) in Tamaricihabitans halophyticus.
